# Lysine biosynthesis - Chlamydia avium
KEGG pathway cav00300
Organism: Chlamydia avium (Prokaryotes > Bacteria > Chlamydiota > Chlamydia)
Derived from the reference map by orthology, which does not show that the pathway is active here.
Class: Metabolism > Amino acid metabolism

Lysine biosynthesis, DAP aminotransferase pathway, aspartate => lysine (module M00527, partly present):
1) L-Aspartate => 4-Phospho-L-aspartate. ATP + L-Aspartate <=> ADP + 4-Phospho-L-aspartate (R00480, EC 2.7.2.4). Catalysed by aspartate kinase: lysC (M832_04810).
2) 4-Phospho-L-aspartate => L-Aspartate 4-semialdehyde. L-Aspartate 4-semialdehyde + Orthophosphate + NADP+ <=> 4-Phospho-L-aspartate + NADPH + H+ (R02291, EC 1.2.1.11). Catalysed by aspartate-semialdehyde dehydrogenase: asd (M832_04820).
3) L-Aspartate 4-semialdehyde => (2S,4S)-4-Hydroxy-2,3,4,5-tetrahydrodipicolinate. L-Aspartate 4-semialdehyde + Pyruvate <=> (2S,4S)-4-Hydroxy-2,3,4,5-tetrahydrodipicolinate + H2O (R10147, EC 4.3.3.7). Catalysed by 4-hydroxy-tetrahydrodipicolinate synthase: dapA (M832_04790).
4) (2S,4S)-4-Hydroxy-2,3,4,5-tetrahydrodipicolinate => 2,3,4,5-Tetrahydrodipicolinate. 2,3,4,5-Tetrahydrodipicolinate + NAD+ + H2O <=> (2S,4S)-4-Hydroxy-2,3,4,5-tetrahydrodipicolinate + NADH + H+ (R04198, EC 1.17.1.8). Catalysed by 4-hydroxy-tetrahydrodipicolinate reductase: dapB (M832_04830). Alternatively: 2,3,4,5-Tetrahydrodipicolinate + NADP+ + H2O <=> (2S,4S)-4-Hydroxy-2,3,4,5-tetrahydrodipicolinate + NADPH + H+ (R04199, EC 1.17.1.8). Catalysed by 4-hydroxy-tetrahydrodipicolinate reductase: dapB.
5) 2,3,4,5-Tetrahydrodipicolinate <=> LL-2,6-Diaminoheptanedioate. LL-2,6-Diaminoheptanedioate + 2-Oxoglutarate <=> 2,3,4,5-Tetrahydrodipicolinate + L-Glutamate + H2O (R07613, EC 2.6.1.83). Catalysed by LL-diaminopimelate aminotransferase: dapL (M832_00820).
6) LL-2,6-Diaminoheptanedioate <=> meso-2,6-Diaminoheptanedioate (R02735, EC 5.1.1.7). Catalysed by diaminopimelate epimerase: dapF (M832_00580).
7) meso-2,6-Diaminoheptanedioate => L-Lysine. Reaction R00451. No gene is listed for this step.

Further reactions:
meso-2,6-Diaminoheptanedioate => UDP-N-acetylmuramoyl-L-alanyl-gamma-D-glutamyl-meso-2,6-diaminopimelate. ATP + UDP-N-acetylmuramoyl-L-alanyl-D-glutamate + meso-2,6-Diaminoheptanedioate <=> ADP + Orthophosphate + UDP-N-acetylmuramoyl-L-alanyl-gamma-D-glutamyl-meso-2,6-diaminopimelate (R02788, EC 6.3.2.13). Catalysed by UDP-N-acetylmuramoyl-L-alanyl-D-glutamate--2,6-diaminopimelate ligase: murE (M832_01840).
UDP-N-acetylmuramoyl-L-alanyl-gamma-D-glutamyl-meso-2,6-diaminopimelate => UDP-N-acetylmuramoyl-L-alanyl-D-glutamyl-6-carboxy-L-lysyl-D-alanyl-D-alanine. ATP + UDP-N-acetylmuramoyl-L-alanyl-gamma-D-glutamyl-meso-2,6-diaminopimelate + D-Alanyl-D-alanine <=> ADP + Orthophosphate + UDP-N-acetylmuramoyl-L-alanyl-D-glutamyl-6-carboxy-L-lysyl-D-alanyl-D-alanine (R04617, EC 6.3.2.10). Catalysed by UDP-N-acetylmuramoyl-tripeptide--D-alanyl-D-alanine ligase: murF (M832_06360).
